# Galactose metabolism - Francisella philomiragia GA01-2794
KEGG pathway fpz00052
Organism: Francisella philomiragia GA01-2794 (Prokaryotes > Bacteria > other Gammaproteobacteria > Francisella)
The steps and any description are KEGG's general ones. This genome's genes are matched to them by orthology.
Class: Metabolism > Carbohydrate metabolism

Galactose degradation, Leloir pathway, galactose => alpha-D-glucose-1P (module M00632, complete in this genome)
1. D-Galactose <=> alpha-D-Galactose (R10619, EC 5.1.3.3). Catalysed by aldose 1-epimerase: LA55_1186.
2. alpha-D-Galactose => alpha-D-Galactose 1-phosphate. ATP + alpha-D-Galactose <=> ADP + alpha-D-Galactose 1-phosphate (R01092, EC 2.7.1.6). Catalysed by galactokinase: galK (LA55_894).
3. alpha-D-Galactose 1-phosphate + UDP-glucose <=> UDP-alpha-D-galactose + D-Glucose 1-phosphate. UDP-glucose + alpha-D-Galactose 1-phosphate <=> D-Glucose 1-phosphate + UDP-alpha-D-galactose (R00955, EC 2.7.7.12). Catalysed by UDPglucose--hexose-1-phosphate uridylyltransferase: galT (LA55_895).
4. UDP-alpha-D-galactose <=> UDP-glucose. UDP-glucose <=> UDP-alpha-D-galactose (R00291, EC 5.1.3.2). Catalysed by UDP-glucose 4-epimerase: galE (LA55_1373).

Further reactions
- alpha-D-Glucose <=> alpha-D-Glucose 6-phosphate. ATP + alpha-D-Glucose <=> ADP + alpha-D-Glucose 6-phosphate (R01786, EC 2.7.1.2). Catalysed by glucokinase: glk (LA55_451); glucokinase: LA55_629, LA55_978, LA55_628.
- Galactan => D-Galactose. Galactan + H2O <=> D-Galactose + Galactan (R01105, EC 3.2.1.23). Catalysed by beta-galactosidase: LA55_533.
- Sucrose => D-Glucose + D-Fructose. Sucrose + H2O <=> D-Fructose + D-Glucose (R00801, EC 3.2.1.26). Catalysed by beta-fructofuranosidase: LA55_30.
- Raffinose => Melibiose. Raffinose + H2O <=> Melibiose + D-Fructose (R02410, EC 3.2.1.26). Catalysed by beta-fructofuranosidase: LA55_30.
- Stachyose => D-Gal alpha 1->6D-Gal alpha 1->6D-Glucose. Stachyose + H2O <=> D-Gal alpha 1->6D-Gal alpha 1->6D-Glucose + D-Fructose (R03635, EC 3.2.1.26). Catalysed by beta-fructofuranosidase: LA55_30.
- D-Glucose 1-phosphate <=> UDP-glucose. UTP + D-Glucose 1-phosphate <=> Diphosphate + UDP-glucose (R00289, EC 2.7.7.9). Catalysed by UTP--glucose-1-phosphate uridylyltransferase: galU (LA55_871).
- D-Glucose 1-phosphate <=> alpha-D-Glucose 6-phosphate (R00959, EC 5.4.2.2). Catalysed by phosphoglucomutase: pgm (LA55_514).

Modules complete in this genome
- Galactose degradation, Leloir pathway, galactose => alpha-D-glucose-1P (M00632)
- UDP-Gal biosynthesis, Gal => UDP-Gal (M00554)
